RNA Polymerase I Transcription Termination

Organism: Gallus gallus
Source: Reactome R-GGA-73863; GO: termination of RNA polymerase I transcription (GO:0006363)

Inferred computationally, by protein orthology, from the curated human pathway; names of forms and residue numbers follow that pathway's proteins.

Evidence (PubMed): 14969726

Part of: RNA Polymerase I Transcription

Steps:

(1) PTRF Binds the Polymerase I Transcription Complex/Nascent Pre rRNA Complex paused at the TTF-I:Sal Box
Inputs: RNA Polymerase I:rRNATranscript:TTF-1:Sal Box Complex + PTRF
Outputs: PTRF:Polymerase I/Nascent Pre rRNA Complex:TTF-I:Sal Box
Compartment: nucleoplasm
Where:
  RNA Polymerase I:rRNATranscript:TTF-1:Sal Box Complex = complex of RNA Polymerase I promoter escape complex, TTF-I:Sal Box, Ghost homologue of nascent pre-rRNA transcript
  RNA Polymerase I promoter escape complex = complex of Acetylated SL1, TFIIH, RNA Polymerase I Holoenzyme, UBTF
  Acetylated SL1 = complex of TBP, Ac-TAF1B, TAF1C, TAF1D, Ghost homologue of TAF1A
  Ac-TAF1B: with N6-acetyl-L-lysine
  TFIIH = complex of CAK, A0A8V0X772, GTF2H5, GTF2H2, Ghost homologue of ERCC2, GTF2H3, ERCC3, GTF2H1
  CAK = complex of MNAT1, CCNH, CDK7
  RNA Polymerase I Holoenzyme = complex of Ghost homologue of CD3EAP, POLR2F, POLR1E, Ghost homologue of POLR2K, POLR1C, POLR1B, POLR1A, TWISTNB, POLR2E, POLR2L, Ghost homologue of POLR1D, Ghost homologue of ZNRD1, POLR2H
  TTF-I:Sal Box = complex of Ghost homologue of Sal Box, TTF1
  PTRF:Polymerase I/Nascent Pre rRNA Complex:TTF-I:Sal Box = complex of RNA Polymerase I:rRNATranscript:TTF-1:Sal Box Complex, PTRF
Evidence (PubMed): 9582279

Participating genes (25): A0A8V0X772, CCNH, CDK7, ERCC3, GTF2H1, GTF2H2, GTF2H3, GTF2H5, MNAT1, POLR1A, POLR1B, POLR1C, POLR1E, POLR2E, POLR2F, POLR2H, POLR2L, PTRF, TAF1B, TAF1C, TAF1D, TBP, TTF1, TWISTNB, UBTF